Pathway: Peptidoglycan biosynthesis - Parabacteroides absconsus
KEGG pathway pabc00550
Organism: Parabacteroides absconsus (Prokaryotes > Bacteria > Bacteroidota > Parabacteroides)
Projected from a reference pathway through KEGG orthologs, so not all of it need apply to this organism.
Only part of this genome's gene assignments is listed here.
Class: Metabolism > Glycan biosynthesis and metabolism

Peptidoglycan is a macromolecule made of long aminosugar strands cross-linked by short peptides. It forms the cell wall in bacteria surrounding the cytoplasmic membrane. The glycan strands are typically comprised of repeating N-acetylglucosamine (GlcNAc) and N-acetylmuramic acid (MurNAc) disaccharides. Each MurNAc is linked to a peptide of three to five amino acid residues. Disaccharide subunits are first assembled on the cytoplasmic side of the bacterial membrane on a polyisoprenoid anchor (lipid I and II). Polymerization of disaccharide subunits by transglycosylases and cross-linking of glycan strands by transpeptidases occur on the other side of the membrane. Bacterial cell wall biosynthesis inhibitors form a major class of antibiotics.

Reactions
  UDP-N-acetyl-alpha-D-glucosamine => UDP-N-acetyl-3-(1-carboxyvinyl)-D-glucosamine. Phosphoenolpyruvate + UDP-N-acetyl-alpha-D-glucosamine <=> UDP-N-acetyl-3-(1-carboxyvinyl)-D-glucosamine + Orthophosphate (R00660, EC 2.5.1.7). Catalysed by UDP-N-acetylglucosamine 1-carboxyvinyltransferase: murA (NEE14_015500).
  UDP-N-acetyl-3-(1-carboxyvinyl)-D-glucosamine => UDP-N-acetylmuramate. UDP-N-acetylmuramate + NAD+ <=> UDP-N-acetyl-3-(1-carboxyvinyl)-D-glucosamine + NADH + H+ (R03191, EC 1.3.1.98). Catalysed by UDP-N-acetylmuramate dehydrogenase: murB (NEE14_000590).
  UDP-N-acetylmuramate => UDP-N-acetylmuramoyl-L-alanine. ATP + UDP-N-acetylmuramate + L-Alanine <=> ADP + Orthophosphate + UDP-N-acetylmuramoyl-L-alanine (R03193, EC 6.3.2.8). Catalysed by UDP-N-acetylmuramate--alanine ligase: murC (NEE14_010245).
  UDP-N-acetylmuramoyl-L-alanine => UDP-N-acetylmuramoyl-L-alanyl-D-glutamate. ATP + UDP-N-acetylmuramoyl-L-alanine + D-Glutamate <=> ADP + Orthophosphate + UDP-N-acetylmuramoyl-L-alanyl-D-glutamate (R02783, EC 6.3.2.9). Catalysed by UDP-N-acetylmuramoylalanine--D-glutamate ligase: murD (NEE14_010260).
  UDP-N-acetylmuramoyl-L-alanyl-gamma-D-glutamyl-L-lysine + D-Alanyl-D-alanine => UDPMurNAc(oyl-L-Ala-D-gamma-Glu-L-Lys-D-Ala-D-Ala). ATP + UDP-N-acetylmuramoyl-L-alanyl-gamma-D-glutamyl-L-lysine + D-Alanyl-D-alanine <=> ADP + Orthophosphate + UDPMurNAc(oyl-L-Ala-D-gamma-Glu-L-Lys-D-Ala-D-Ala) (R04573, EC 6.3.2.10). Catalysed by UDP-N-acetylmuramoyl-tripeptide--D-alanyl-D-alanine ligase: murF (NEE14_010510).
  UDPMurNAc(oyl-L-Ala-D-gamma-Glu-L-Lys-D-Ala-D-Ala) + di-trans,poly-cis-Undecaprenyl phosphate => MurAc(oyl-L-Ala-D-gamma-Glu-L-Lys-D-Ala-D-Ala)-diphospho-undecaprenol. UDPMurNAc(oyl-L-Ala-D-gamma-Glu-L-Lys-D-Ala-D-Ala) + di-trans,poly-cis-Undecaprenyl phosphate <=> UMP + MurAc(oyl-L-Ala-D-gamma-Glu-L-Lys-D-Ala-D-Ala)-diphospho-undecaprenol (R05629, EC 2.7.8.13). Catalysed by phospho-N-acetylmuramoyl-pentapeptide-transferase: mraY (NEE14_010265).
  MurAc(oyl-L-Ala-D-gamma-Glu-L-Lys-D-Ala-D-Ala)-diphospho-undecaprenol => Undecaprenyl-diphospho-N-acetylmuramoyl-(N-acetylglucosamine)-L-alanyl-gamma-D-glutamyl-L-lysyl-D-alanyl-D-alanine. MurAc(oyl-L-Ala-D-gamma-Glu-L-Lys-D-Ala-D-Ala)-diphospho-undecaprenol + UDP-N-acetyl-alpha-D-glucosamine <=> Undecaprenyl-diphospho-N-acetylmuramoyl-(N-acetylglucosamine)-L-alanyl-gamma-D-glutamyl-L-lysyl-D-alanyl-D-alanine + UDP (R05662, EC 2.4.1.227). Catalysed by UDP-N-acetylglucosamine--N-acetylmuramyl-(pentapeptide) pyrophosphoryl-undecaprenol N-acetylglucosamine transferase: murG (NEE14_010250).
  UDP-N-acetylmuramoyl-L-alanyl-gamma-D-glutamyl-meso-2,6-diaminopimelate + D-Alanyl-D-alanine => UDP-N-acetylmuramoyl-L-alanyl-D-glutamyl-6-carboxy-L-lysyl-D-alanyl-D-alanine. ATP + UDP-N-acetylmuramoyl-L-alanyl-gamma-D-glutamyl-meso-2,6-diaminopimelate + D-Alanyl-D-alanine <=> ADP + Orthophosphate + UDP-N-acetylmuramoyl-L-alanyl-D-glutamyl-6-carboxy-L-lysyl-D-alanyl-D-alanine (R04617, EC 6.3.2.10). Catalysed by UDP-N-acetylmuramoyl-tripeptide--D-alanyl-D-alanine ligase: murF.
  UDP-N-acetylmuramoyl-L-alanyl-D-glutamyl-6-carboxy-L-lysyl-D-alanyl-D-alanine + di-trans,poly-cis-Undecaprenyl phosphate => Undecaprenyl-diphospho-N-acetylmuramoyl-L-alanyl-D-glutamyl-meso-2,6-diaminopimeloyl-D-alanyl-D-alanine. UDP-N-acetylmuramoyl-L-alanyl-D-glutamyl-6-carboxy-L-lysyl-D-alanyl-D-alanine + di-trans,poly-cis-Undecaprenyl phosphate <=> UMP + Undecaprenyl-diphospho-N-acetylmuramoyl-L-alanyl-D-glutamyl-meso-2,6-diaminopimeloyl-D-alanyl-D-alanine (R05630, EC 2.7.8.13). Catalysed by phospho-N-acetylmuramoyl-pentapeptide-transferase: mraY.
  Undecaprenyl-diphospho-N-acetylmuramoyl-L-alanyl-D-glutamyl-meso-2,6-diaminopimeloyl-D-alanyl-D-alanine => Undecaprenyl-diphospho-N-acetylmuramoyl-(N-acetylglucosamine)-L-alanyl-D-glutamyl-meso-2,6-diaminopimeloyl-D-alanyl-D-alanine. Undecaprenyl-diphospho-N-acetylmuramoyl-L-alanyl-D-glutamyl-meso-2,6-diaminopimeloyl-D-alanyl-D-alanine + UDP-N-acetyl-alpha-D-glucosamine <=> Undecaprenyl-diphospho-N-acetylmuramoyl-(N-acetylglucosamine)-L-alanyl-D-glutamyl-meso-2,6-diaminopimeloyl-D-alanyl-D-alanine + UDP (R05032, EC 2.4.1.227). Catalysed by UDP-N-acetylglucosamine--N-acetylmuramyl-(pentapeptide) pyrophosphoryl-undecaprenol N-acetylglucosamine transferase: murG.
  UDP-N-acetyl-3-(1-carboxyvinyl)-D-glucosamine => UDP-N-acetylmuramate. UDP-N-acetylmuramate + NADP+ <=> UDP-N-acetyl-3-(1-carboxyvinyl)-D-glucosamine + NADPH + H+ (R03192, EC 1.3.1.98). Catalysed by UDP-N-acetylmuramate dehydrogenase: murB.

Other genes on the map
  NEE14_010275: penicillin-binding protein [K03587; EC 3.4.16.4]
  mtgA (NEE14_002045): peptidoglycan glycosyltransferase [K03814; EC 2.4.99.28]
  pbpC (NEE14_003620): penicillin-binding protein 1C [K05367; EC 2.4.99.28]
  mrdA (NEE14_014620): penicillin-binding protein 2 [K05515; EC 3.4.16.4]
  rodA (NEE14_014625): peptidoglycan glycosyltransferase [K05837; EC 2.4.99.28]
